Organism: Setaria italica. Proteins placed by automatic annotation (unreviewed entries).

Member: L-gulonolactone oxidase (EC 1.1.3.8). Genes: LOC101756668 (K3YGV3), LOC101776642 (K3YR27), LOC101760109 (K3ZLA6), LOC101758891 (K3ZLM1), SETIT_039954mg (K4AM19)
  L-gulono-1,4-lactone + O2 = L-ascorbate + H2O2 + H(+) [RHEA:32363]
Other members. Genes: LOC101756029 (K3Y653), SETIT_015727mg (K3YN87), LOC101769296 (K3ZHV6)

Pathway: L-ascorbate biosynthesis (cofactor biosynthesis) in Setaria italica.
